Biotin biosynthesis in Sinorhizobium glycinis

Class: Cofactor biosynthesis. Proteins placed by automatic annotation (unreviewed entries).

Sub-pathway: 7,8-diaminononanoate from 8-amino-7-oxononanoate (SAM route)
Step 1 of 1: adenosylmethionine--8-amino-7-oxononanoate transaminase (EC 2.6.1.62). Genes: bioA (AU381_27540, A0A178Y7L6)
  (8S)-8-amino-7-oxononanoate + S-adenosyl-L-methionine = S-adenosyl-4-methylsulfanyl-2-oxobutanoate + (7R,8S)-7,8-diammoniononanoate [RHEA:16861]

Sub-pathway: biotin from 7,8-diaminononanoate
Step 1 of 2: dethiobiotin synthase (EC 6.3.3.3). Genes: bioD (AU381_27545, A0A178Y9G6)
  (7R,8S)-7,8-diammoniononanoate + CO2 + ATP = (4R,5S)-dethiobiotin + ADP + phosphate + 3 H(+) [RHEA:15805]
  (7R,8S)-8-amino-7-(carboxyamino)nonanoate + ATP = (4R,5S)-dethiobiotin + ADP + phosphate + H(+) [RHEA:63684]
Step 2 of 2: biotin synthase (EC 2.8.1.6). Genes: bioB (AU381_27555, A0A178Y7D2)
  (4R,5S)-dethiobiotin + (sulfur carrier)-SH + 2 reduced [2Fe-2S]-[ferredoxin] + 2 S-adenosyl-L-methionine = (sulfur carrier)-H + biotin + 2 5'-deoxyadenosine + 2 L-methionine + 2 oxidized [2Fe-2S]-[ferredoxin] [RHEA:22060]

Not placed at a step:
Member. Genes: bioZ (AU381_27535, A0A178Y8F8)
  glutaryl-CoA + malonyl-[ACP] + H(+) = 3-oxo-6-carboxyhexanoyl-[ACP] + CO2 + CoA [RHEA:67904]
  malonyl-[ACP] + an acyl-CoA + H(+) = a 3-oxoacyl-[ACP] + CO2 + CoA [RHEA:44448]
